AGORA2 Ruminococcus champanellensis 18P13: Vitamin B12 metabolism
Organism: Ruminococcus champanellensis 18P13
4 reactions and 3 genes.

1. Cobinamide adenyltransferase, EC 2.5.1.17
   ATP + Cobinamide + H+ <=> Adenosyl cobinamide + triphosphate(5-)  (cytosol)
   Genes: 213810.4.peg.1998

2. cob(I)alamin adenosyltransferase, EC 2.5.1.17
   ATP + Cob(I)alamin + H+ <=> Adenosylcobalamin + triphosphate(5-)  (cytosol)
   Genes: 213810.4.peg.1998

3. cob(I)yrinic acid a,c-diamide adenosyltransferase, EC 2.5.1.17
   ATP + Cob(I)yrinate a,c diamide + H+ => Adenosyl cobyrinate diamide + triphosphate(5-)  (cytosol)
   Genes: 213810.4.1998_29.peg

4. alpha-ribazole 5-phosphate phosphatase, EC 3.1.3.-
   N1-(5-Phospho-alpha-D-ribosyl)-5,6-dimethylbenzimidazole + H2O => phosphate + N1-(alpha-D-ribosyl)-5,6-dimethylbenzimidazole  (cytosol)
   Genes: 213810.4.peg.1358

Genes: 213810.4.peg.1998, 213810.4.1998_29.peg, 213810.4.peg.1358